A KEGG organism pathway
Organism: Paraburkholderia xenovorans LB400 (Prokaryotes > Bacteria > Betaproteobacteria > Paraburkholderia)
Projected from a reference pathway through KEGG orthologs, so not all of it need apply to this organism.

Reaction sequence 1:
1) Oxaloacetate => Phosphoenolpyruvate. GTP + Oxaloacetate <=> GDP + Phosphoenolpyruvate + CO2 (R00431, EC 4.1.1.32). Catalysed by phosphoenolpyruvate carboxykinase (GTP): Bxe_A4422. Alternatively: ITP + Oxaloacetate <=> IDP + Phosphoenolpyruvate + CO2 (R00726, EC 4.1.1.32). Catalysed by phosphoenolpyruvate carboxykinase (GTP): Bxe_A4422.
2) Phosphoenolpyruvate <=> 2-Phospho-D-glycerate. 2-Phospho-D-glycerate <=> Phosphoenolpyruvate + H2O (R00658, EC 4.2.1.11). Catalysed by enolase 1/2/3: Bxe_A1573.
3) 2-Phospho-D-glycerate <=> 3-Phospho-D-glycerate (R01518, EC 5.4.2.11). Catalysed by 2,3-bisphosphoglycerate-dependent phosphoglycerate mutase: Bxe_A4181, Bxe_B0981; 2,3-bisphosphoglycerate-dependent phosphoglycerate mutase: Bxe_A0613.
4) 3-Phospho-D-glycerate <=> 3-Phospho-D-glyceroyl phosphate. ATP + 3-Phospho-D-glycerate <=> ADP + 3-Phospho-D-glyceroyl phosphate (R01512, EC 2.7.2.3). Catalysed by phosphoglycerate kinase: Bxe_A0689.
5) 3-Phospho-D-glyceroyl phosphate <=> D-Glyceraldehyde 3-phosphate. D-Glyceraldehyde 3-phosphate + Orthophosphate + NAD+ <=> 3-Phospho-D-glyceroyl phosphate + NADH + H+ (R01061, EC 1.2.1.12). Catalysed by glyceraldehyde 3-phosphate dehydrogenase (phosphorylating): Bxe_A0566.
6) D-Glyceraldehyde 3-phosphate <=> Glycerone phosphate (R01015, EC 5.3.1.1). Catalysed by triosephosphate isomerase (TIM): Bxe_A3216.
7) Glycerone phosphate + D-Glyceraldehyde 3-phosphate <=> D-Fructose 1,6-bisphosphate. D-Fructose 1,6-bisphosphate <=> Glycerone phosphate + D-Glyceraldehyde 3-phosphate (R01068, EC 4.1.2.13). Catalysed by fructose-bisphosphate aldolase, class I: Bxe_B1334; fructose-bisphosphate aldolase, class II: Bxe_A0691, Bxe_B2447.
8) D-Fructose 1,6-bisphosphate => D-Fructose 6-phosphate. D-Fructose 1,6-bisphosphate + H2O <=> D-Fructose 6-phosphate + Orthophosphate (R00762, EC 3.1.3.11). Catalysed by fructose-1,6-bisphosphatase I / sedoheptulose-1,7-bisphosphatase: Bxe_B2450; fructose-1,6-bisphosphatase I: Bxe_A0920, Bxe_B2450.

Reaction sequence 2:
1) Pyruvate + Thiamin diphosphate => 2-(alpha-Hydroxyethyl)thiamine diphosphate. Pyruvate + Thiamin diphosphate <=> 2-(alpha-Hydroxyethyl)thiamine diphosphate + CO2 (R00014, EC 1.2.4.1). Catalysed by pyruvate dehydrogenase E1 component: Bxe_A1541, Bxe_A4472, Bxe_C1063.
2) 2-(alpha-Hydroxyethyl)thiamine diphosphate + Enzyme N6-(lipoyl)lysine <=> [Dihydrolipoyllysine-residue acetyltransferase] S-acetyldihydrolipoyllysine + Thiamin diphosphate (R03270, EC 1.2.4.1). Catalysed by pyruvate dehydrogenase E1 component: Bxe_A1541, Bxe_A4472, Bxe_C1063.
3) [Dihydrolipoyllysine-residue acetyltransferase] S-acetyldihydrolipoyllysine <=> Acetyl-CoA + Enzyme N6-(dihydrolipoyl)lysine. Acetyl-CoA + Enzyme N6-(dihydrolipoyl)lysine <=> CoA + [Dihydrolipoyllysine-residue acetyltransferase] S-acetyldihydrolipoyllysine (R02569, EC 2.3.1.12). Catalysed by pyruvate dehydrogenase E2 component (dihydrolipoyllysine-residue acetyltransferase): Bxe_A1542, Bxe_B0315, Bxe_C0854.
Alternative to steps 1-3: Pyruvate => Acetyl-CoA. Pyruvate + CoA + NAD+ <=> Acetyl-CoA + CO2 + NADH + H+ (R00209, EC 1.2.1.104). Catalysed by pyruvate dehydrogenase E1 component: Bxe_A1541, Bxe_A4472, Bxe_C1063; dihydrolipoyl dehydrogenase: Bxe_A1543, Bxe_A2810, Bxe_B0582, Bxe_C0853; pyruvate dehydrogenase E2 component (dihydrolipoyllysine-residue acetyltransferase): Bxe_A1542, Bxe_B0315, Bxe_C0854.
4) Enzyme N6-(dihydrolipoyl)lysine <=> Enzyme N6-(lipoyl)lysine. Enzyme N6-(dihydrolipoyl)lysine + NAD+ <=> Enzyme N6-(lipoyl)lysine + NADH + H+ (R07618, EC 1.8.1.4). Catalysed by dihydrolipoyl dehydrogenase: Bxe_A1543, Bxe_A2810, Bxe_B0582, Bxe_C0853.

Reaction sequence 3 (genes listed for only part of it):
1) alpha-D-Glucose => alpha-D-Glucose 6-phosphate. ATP + alpha-D-Glucose <=> ADP + alpha-D-Glucose 6-phosphate (R01786, EC 2.7.1.2). Catalysed by glucokinase: Bxe_A3454. Alternatively: Polyphosphate + alpha-D-Glucose <=> Polyphosphate + alpha-D-Glucose 6-phosphate (R02189, EC 2.7.1.63). Catalysed by polyphosphate glucokinase: Bxe_B0216.
2) alpha-D-Glucose 6-phosphate <=> D-Fructose 6-phosphate (R13199, EC 5.3.1.9). Catalysed by glucose-6-phosphate isomerase: Bxe_A2287.
3) D-Fructose 6-phosphate => D-Fructose 1,6-bisphosphate. Reaction R00756 or R05805. No gene is listed for this step.
4) D-Fructose 1,6-bisphosphate <=> Glycerone phosphate + D-Glyceraldehyde 3-phosphate. Reaction R01068 (Bxe_B1334, Bxe_A0691, Bxe_B2447), as in step 7 of reaction sequence 1.
5) Glycerone phosphate <=> D-Glyceraldehyde 3-phosphate. Reaction R01015 (Bxe_A3216), as in step 6 of reaction sequence 1.
6) D-Glyceraldehyde 3-phosphate <=> 3-Phospho-D-glyceroyl phosphate. Reaction R01061 (Bxe_A0566), as in step 5 of reaction sequence 1.
7) 3-Phospho-D-glyceroyl phosphate <=> 3-Phospho-D-glycerate. Reaction R01512 (Bxe_A0689), as in step 4 of reaction sequence 1.
8) 3-Phospho-D-glycerate <=> 2-Phospho-D-glycerate. Reaction R01518 (Bxe_A4181, Bxe_B0981, Bxe_A0613), as in step 3 of reaction sequence 1.
9) 2-Phospho-D-glycerate <=> Phosphoenolpyruvate. Reaction R00658 (Bxe_A1573), as in step 2 of reaction sequence 1.
10) Phosphoenolpyruvate => Pyruvate. ATP + Pyruvate <=> ADP + Phosphoenolpyruvate (R00200, EC 2.7.1.40). Catalysed by pyruvate kinase: Bxe_A0690.

Further reactions:
alpha-D-Glucose <=> beta-D-Glucose (R01602, EC 5.1.3.3). Catalysed by aldose 1-epimerase: Bxe_A0551, Bxe_A4338, Bxe_B1758, Bxe_B2624.
beta-D-Glucose => beta-D-Glucose 6-phosphate. ATP + beta-D-Glucose <=> ADP + beta-D-Glucose 6-phosphate (R01600, EC 2.7.1.2). Catalysed by glucokinase: Bxe_A3454.
beta-D-Glucose => beta-D-Glucose 6-phosphate. Polyphosphate + beta-D-Glucose <=> Polyphosphate + beta-D-Glucose 6-phosphate (R02187, EC 2.7.1.63). Catalysed by polyphosphate glucokinase: Bxe_B0216.
alpha-D-Glucose 6-phosphate <=> beta-D-Glucose 6-phosphate (R02739, EC 5.3.1.9). Catalysed by glucose-6-phosphate isomerase: Bxe_A2287.
alpha-D-Glucose 6-phosphate <=> beta-D-Fructose 6-phosphate (R02740, EC 5.3.1.9). Catalysed by glucose-6-phosphate isomerase: Bxe_A2287.
Pyruvate <=> Phosphoenolpyruvate. ATP + Pyruvate + H2O <=> AMP + Phosphoenolpyruvate + Orthophosphate (R00199, EC 2.7.9.2). Catalysed by pyruvate, water dikinase: Bxe_A1699.
Pyruvate <=> Phosphoenolpyruvate. ATP + Pyruvate + Orthophosphate <=> AMP + Phosphoenolpyruvate + Diphosphate (R00206, EC 2.7.9.1). Catalysed by pyruvate, orthophosphate dikinase: Bxe_B2644.
Acetate => Acetyl-CoA. ATP + Acetate + CoA <=> AMP + Diphosphate + Acetyl-CoA (R00235, EC 6.2.1.1). Catalysed by acetyl-CoA synthetase: Bxe_A1395, Bxe_A1862, Bxe_A2769, Bxe_A3113, Bxe_A3573, Bxe_B1085.
Acetaldehyde <=> Acetate. Acetaldehyde + NAD+ + H2O <=> Acetate + NADH + H+ (R00710, EC 1.2.1.3). Catalysed by aldehyde dehydrogenase (NAD+): Bxe_A1944, Bxe_A3401, Bxe_A3599, Bxe_B0975, Bxe_B1400, Bxe_B1492, Bxe_B2149, Bxe_B2260, Bxe_B2718, Bxe_C0773, Bxe_C1274; alcohol / (R,R)-butanediol / aldehyde dehydrogenase: Bxe_C1356.
Acetaldehyde <=> Acetate. Acetaldehyde + NADP+ + H2O <=> Acetate + NADPH + H+ (R00711, EC 1.2.1.-). Catalysed by aldehyde dehydrogenase: Bxe_A4441, Bxe_B0305.
Ethanol <=> Acetaldehyde. Ethanol + NADP+ <=> Acetaldehyde + NADPH + H+ (R00746, EC 1.1.1.2). Catalysed by alcohol dehydrogenase (NADP+): Bxe_B1754.
Ethanol <=> Acetaldehyde. Ethanol + NAD+ <=> Acetaldehyde + NADH + H+ (R00754, EC 1.1.1.1). Catalysed by S-(hydroxymethyl)glutathione dehydrogenase / alcohol dehydrogenase: flhA (Bxe_A0713); alcohol dehydrogenase, propanol-preferring: Bxe_A1844, Bxe_A1872, Bxe_C0527; alcohol / (R,R)-butanediol / aldehyde dehydrogenase: Bxe_C1356.
D-Glucose 1-phosphate => alpha-D-Glucose. D-Glucose 1-phosphate + H2O <=> alpha-D-Glucose + Orthophosphate (R00947, EC 3.1.3.10). Catalysed by glucose-1-phosphatase: Bxe_B1265.
D-Glucose 1-phosphate <=> alpha-D-Glucose 6-phosphate (R00959, EC 5.4.2.2). Catalysed by phosphoglucomutase: Bxe_B1518, Bxe_C0545; phosphomannomutase / phosphoglucomutase: Bxe_A3701.
Ethanol <=> Acetaldehyde. Ethanol + 2 Ferricytochrome c <=> 2 Ferrocytochrome c + Acetaldehyde + 2 H+ (R05198, EC 1.1.2.8). Catalysed by alcohol dehydrogenase (cytochrome c): Bxe_B0306.
Ethanol => Acetaldehyde. Ethanol + Ubiquinone <=> Acetaldehyde + Ubiquinol (R09479, EC 1.1.5.5). Catalysed by alcohol dehydrogenase (quinone), cytochrome c subunit: Bxe_A4096, Bxe_B1689, Bxe_B2504.

Compounds on the reference map, across all species:
Pyruvate; Acetyl-CoA; D-Glucose; Acetate; Oxaloacetate; Thiamin diphosphate; Phosphoenolpyruvate; Acetaldehyde; D-Fructose 6-phosphate; D-Glucose 1-phosphate; Glycerone phosphate; D-Glyceraldehyde 3-phosphate; (S)-Lactate; 3-Phospho-D-glycerate; beta-D-Glucose; 3-Phospho-D-glyceroyl phosphate; alpha-D-Glucose; D-Fructose 1,6-bisphosphate; Ethanol; 2-Phospho-D-glycerate; alpha-D-Glucose 6-phosphate; 2,3-Bisphospho-D-glycerate; beta-D-Glucose 6-phosphate; Salicin; 2-(alpha-Hydroxyethyl)thiamine diphosphate; Arbutin; Arbutin 6-phosphate; Salicin 6-phosphate; Enzyme N6-(lipoyl)lysine; Enzyme N6-(dihydrolipoyl)lysine; [Dihydrolipoyllysine-residue acetyltransferase] S-acetyldihydrolipoyllysine

The pathway described above: Glycolysis / Gluconeogenesis - Paraburkholderia xenovorans LB400
KEGG pathway bxe00010
Class: Metabolism > Carbohydrate metabolism

Glycolysis is the process of converting glucose into pyruvate and generating small amounts of ATP (energy) and NADH (reducing power). It is a central pathway that produces important precursor metabolites: six-carbon compounds of glucose-6P and fructose-6P and three-carbon compounds of glycerone-P, glyceraldehyde-3P, glycerate-3P, phosphoenolpyruvate, and pyruvate. Acetyl-CoA, another important precursor metabolite, is produced by oxidative decarboxylation of pyruvate. When the enzyme genes of this pathway are examined in completely sequenced genomes, the reaction steps of three-carbon compounds from glycerone-P to pyruvate form a conserved core module, which is found in almost all organisms and which sometimes contains operon structures in bacterial genomes. Gluconeogenesis is a synthesis pathway of glucose from noncarbohydrate precursors. It is essentially a reversal of glycolysis with minor variations of alternative paths.

Modules complete in this genome:
Glycolysis, core module involving three-carbon compounds (M00002)
Gluconeogenesis, oxaloacetate => fructose-6P (M00003)
Pyruvate oxidation, pyruvate => acetyl-CoA (M00307)

Related pathways:
Citrate cycle (TCA cycle); Pentose phosphate pathway; Starch and sucrose metabolism; Pyruvate metabolism; Propanoate metabolism; Carbon fixation by Calvin cycle
